Organism: Calidris pygmaea. Proteins placed by automatic annotation (unreviewed entries).

Sub-pathway: GDP-L-fucose from GDP-alpha-D-mannose
Step 1 of 2: GDP-mannose 4,6-dehydratase (EC 4.2.1.47). Genes: ENSCPGG00000006088.1 (A0A8C3JJV1)
  GDP-alpha-D-mannose = GDP-4-dehydro-alpha-D-rhamnose + H2O [RHEA:23820]
Step 2 of 2: GDP-L-fucose synthase (EC 1.1.1.271). Genes: ENSCPGG00000000967.1 (A0A8C3J4N1)
  GDP-beta-L-fucose + NADP(+) = GDP-4-dehydro-alpha-D-rhamnose + NADPH + H(+) [RHEA:18885]

Pathway: GDP-L-fucose biosynthesis via de novo pathway (nucleotide-sugar biosynthesis) in Calidris pygmaea.
